One carbon pool by folate - Phormidium sp. PBR-2020
KEGG pathway phor00670
Organism: Phormidium sp. PBR-2020 (Prokaryotes > Bacteria > Cyanobacteriota > Phormidium)
Derived from the reference map by orthology, which does not show that the pathway is active here.
Class: Metabolism > Metabolism of cofactors and vitamins

[C1-unit interconversion, prokaryotes (module M00140, partly present)]
1. Tetrahydrofolate <=> 5,10-Methylenetetrahydrofolate. 5,10-Methylenetetrahydrofolate + Glycine + H2O <=> Tetrahydrofolate + L-Serine (R00945, EC 2.1.2.1). Catalysed by glycine hydroxymethyltransferase: JWS08_21570.
2. 5,10-Methylenetetrahydrofolate <=> 5,10-Methenyltetrahydrofolate. 5,10-Methylenetetrahydrofolate + NADP+ <=> 5,10-Methenyltetrahydrofolate + NADPH (R01220, EC 1.5.1.5). Catalysed by methylenetetrahydrofolate dehydrogenase (NADP+) / methenyltetrahydrofolate cyclohydrolase: folD (JWS08_11920).
3. 5,10-Methenyltetrahydrofolate <=> 10-Formyltetrahydrofolate. 5,10-Methenyltetrahydrofolate + H2O <=> 10-Formyltetrahydrofolate + H+ (R01655, EC 3.5.4.9). Catalysed by methylenetetrahydrofolate dehydrogenase (NADP+) / methenyltetrahydrofolate cyclohydrolase: folD.
4. 10-Formyltetrahydrofolate <=> Tetrahydrofolate. Reaction R00943. No gene is listed for this step.

[Methionine degradation (module M00035, partly present)]
1. L-Methionine => S-Adenosyl-L-methionine. Orthophosphate + Diphosphate + S-Adenosyl-L-methionine <=> ATP + L-Methionine + H2O (R00177, EC 2.5.1.6). Catalysed by S-adenosylmethionine synthetase: metK (JWS08_17695).
2. S-Adenosyl-L-methionine => S-Adenosyl-L-homocysteine. S-Adenosyl-L-methionine + DNA cytosine <=> S-Adenosyl-L-homocysteine + 5-Methylcytosine in DNA (R04858, EC 2.1.1.37). Catalysed by DNA (cytosine-5)-methyltransferase 1: dcm (JWS08_00035), dcm (JWS08_01865), JWS08_04240, JWS08_04260, JWS08_09600, dcm (JWS08_17840), dcm (JWS08_19770).
3. S-Adenosyl-L-homocysteine => L-Homocysteine. S-Adenosyl-L-homocysteine + H2O <=> Adenosine + L-Homocysteine (R00192, EC 3.13.2.1). Catalysed by adenosylhomocysteinase: ahcY (JWS08_04630).
4. L-Serine + L-Homocysteine => L-Cystathionine. Reaction R01290. No gene is listed for this step.

[Further reactions]
- 5-Methyltetrahydrofolate <=> Tetrahydrofolate. 5-Methyltetrahydrofolate + L-Homocysteine <=> Tetrahydrofolate + L-Methionine (R00946, EC 2.1.1.13). Catalysed by 5-methyltetrahydrofolate--homocysteine methyltransferase: metH (JWS08_19780).
- Tetrahydrofolate <=> 5,10-Methylenetetrahydrofolate. [Protein]-S8-aminomethyldihydrolipoyllysine + Tetrahydrofolate <=> Dihydrolipoylprotein + 5,10-Methylenetetrahydrofolate + Ammonia (R04125, EC 2.1.2.10). Catalysed by glycine cleavage system T protein (aminomethyltransferase): gcvT (JWS08_20215).
- 5,10-Methylenetetrahydrofolate <=> Dihydrofolate. dUMP + 5,10-Methylenetetrahydrofolate <=> Dihydrofolate + dTMP (R02101, EC 2.1.1.45). Catalysed by thymidylate synthase: JWS08_20775.
- 5,10-Methylenetetrahydrofolate => 5-Methyltetrahydrofolate. 5-Methyltetrahydrofolate + NAD+ <=> 5,10-Methylenetetrahydrofolate + NADH + H+ (R07168, EC 1.5.1.54). Catalysed by methylenetetrahydrofolate reductase (NADH): JWS08_20415.
- 5,10-Methenyltetrahydrofolate => Folinic acid. Folinic acid <=> 5,10-Methenyltetrahydrofolate + H2O (R02300, EC 2.1.2.10). Catalysed by glycine cleavage system T protein (aminomethyltransferase): gcvT.
- Folinic acid => 5,10-Methenyltetrahydrofolate. ATP + Folinic acid + H+ <=> ADP + Orthophosphate + 5,10-Methenyltetrahydrofolate (R02301, EC 6.3.3.2). Catalysed by 5-formyltetrahydrofolate cyclo-ligase: JWS08_10115.
- 5,10-Methenyltetrahydrofolate => Tetrahydrofolate. 5'-Phosphoribosylglycinamide + 5,10-Methenyltetrahydrofolate + H2O <=> 5'-Phosphoribosyl-N-formylglycinamide + Tetrahydrofolate (R04326, EC 2.1.2.2). Catalysed by phosphoribosylglycinamide formyltransferase 1: JWS08_13535.
- 10-Formyltetrahydrofolate => Tetrahydrofolate. 10-Formyltetrahydrofolate + H2O <=> Formate + Tetrahydrofolate (R00944, EC 3.5.1.10). Catalysed by formyltetrahydrofolate deformylase: purU (JWS08_10530).
- 10-Formyltetrahydrofolate <=> Tetrahydrofolate. 10-Formyltetrahydrofolate + 5'-Phosphoribosylglycinamide <=> Tetrahydrofolate + 5'-Phosphoribosyl-N-formylglycinamide (R04325, EC 2.1.2.2). Catalysed by phosphoribosylglycinamide formyltransferase 1: JWS08_13535.
- 10-Formyltetrahydrofolate <=> Tetrahydrofolate. 10-Formyltetrahydrofolate + 1-(5'-Phosphoribosyl)-5-amino-4-imidazolecarboxamide <=> Tetrahydrofolate + 1-(5'-Phosphoribosyl)-5-formamido-4-imidazolecarboxamide (R04560, EC 2.1.2.3). Catalysed by phosphoribosylaminoimidazolecarboxamide formyltransferase / IMP cyclohydrolase: purH (JWS08_01540).

[Other genes on the map]
- gcvP (JWS08_15310): aminomethyl-transferring glycine dehydrogenase [K00281; EC 1.4.4.2]
- lpdA (JWS08_03660): dihydrolipoyl dehydrogenase [K00382; EC 1.8.1.4]
- gcvH (JWS08_20505): glycine cleavage system protein GcvH [K02437]

[Modules complete in this genome]
- Glycine cleavage system (M00621)
